EMBL GEMs Tepidimonas taiwanensis VT154 175: Membrane Lipid Metabolism
Organism: Tepidimonas taiwanensis VT154 175
54 reactions and 28 genes.
The model file names no subsystems; reactions are grouped by the subsystem or pathway that their identifiers have in BiGG, VMH, KEGG or MetaCyc, so a group may be only a fragment of its pathway.

1. Acyl-CoA dehydrogenase (butanoyl-CoA) (ACOAD1f), EC 1.3.99.3
   Butanoyl-CoA + FAD ⇌ Crotonoyl-CoA + FADH2  (cytosol)
   Genes: WP_043698146.1 or WP_043700447.1 or WP_043702742.1 or WP_043702746.1 or WP_043703566.1

2. 3-hydroxyacyl-CoA dehydratase (3-hydroxybutanoyl-CoA) (ECOAH1), EC 4.2.1.55
   (S)-3-Hydroxybutanoyl-CoA ⇌ Crotonoyl-CoA + H2O  (cytosol)
   Genes: WP_043698154.1 or WP_043702763.1 or WP_043703076.1 or WP_043703574.1

3. Acyl-CoA dehydrogenase (hexanoyl-CoA) (ACOAD2f), EC 1.3.99.3
   FAD + Hexanoyl-CoA (n-C6:0CoA) ⇌ FADH2 + Trans-Hex-2-enoyl-CoA  (cytosol)
   Genes: WP_043698146.1 or WP_043700447.1 or WP_043702742.1 or WP_043702746.1 or WP_043703566.1

4. 3-hydroxyacyl-CoA dehydratase (3-hydroxyhexanoyl-CoA) (ECOAH2), EC 4.2.1.74
   (S)-3-Hydroxyhexanoyl-CoA ⇌ H2O + Trans-Hex-2-enoyl-CoA  (cytosol)
   Genes: WP_043698154.1 or WP_043702763.1 or WP_043703076.1

5. Acyl-CoA dehydrogenase (octanoyl-CoA) (ACOAD3f), EC 1.3.99.3
   FAD + Octanoyl-CoA (n-C8:0CoA) ⇌ FADH2 + Trans-Oct-2-enoyl-CoA  (cytosol)
   Genes: WP_043698146.1 or WP_043702742.1 or WP_043702746.1 or WP_043703566.1

6. 3-hydroxyacyl-CoA dehydratase (3-hydroxyoctanoyl-CoA) (ECOAH3), EC 4.2.1.74
   (S)-3-Hydroxyoctanoyl-CoA ⇌ H2O + Trans-Oct-2-enoyl-CoA  (cytosol)
   Genes: WP_043698154.1 or WP_043702763.1 or WP_043703076.1

7. Acyl-CoA dehydrogenase (dodecanoyl-CoA) (ACOAD5f), EC 1.3.99.3
   Dodecanoyl-CoA (n-C12:0CoA) + FAD → Trans-Dodec-2-enoyl-CoA + FADH2  (cytosol)
   Genes: WP_043698146.1 or WP_043702742.1 or WP_043702746.1 or WP_043703566.1

8. 3-hydroxyacyl-CoA dehydratase (3-hydroxydodecanoyl-CoA) (ECOAH5), EC 4.2.1.74
   (S)-3-Hydroxydodecanoyl-CoA ⇌ Trans-Dodec-2-enoyl-CoA + H2O  (cytosol)
   Genes: WP_043698154.1 or WP_043702763.1 or WP_043703076.1

9. Acyl-CoA dehydrogenase (tetradecanoyl-CoA) (ACOAD6f), EC 1.3.99.3
   FAD + Tetradecanoyl-CoA (n-C14:0CoA) ⇌ FADH2 + Trans-Tetradec-2-enoyl-CoA  (cytosol)
   Genes: WP_043698146.1 or WP_043702742.1 or WP_043702746.1 or WP_043703566.1

10. 3-cis-2-trans-enoyl-CoA isomerase (CTECOAI6), EC 5.3.3.8
   Tetradecenoyl-CoA (n-C14:1CoA) ⇌ Trans-Tetradec-2-enoyl-CoA  (cytosol)
   Genes: WP_043703076.1 or WP_082007502.1

11. 3-hydroxyacyl-CoA dehydratase (3-hydroxytetradecanoyl-CoA) (ECOAH6), EC 4.2.1.74
   (S)-3-Hydroxytetradecanoyl-CoA ⇌ H2O + Trans-Tetradec-2-enoyl-CoA  (cytosol)
   Genes: WP_043698154.1 or WP_043702763.1 or WP_043703076.1

12. Acyl-CoA dehydrogenase (octadecanoyl-CoA) (ACOAD8f)
   FAD + Stearoyl-CoA (n-C18:0CoA) ⇌ FADH2 + Trans-Octadec-2-enoyl-CoA  (cytosol)
   Genes: WP_043698146.1 or WP_043702742.1 or WP_043702746.1 or WP_043703566.1

13. 3-cis-2-trans-enoyl-CoA isomerase (CTECOAI8), EC 5.3.3.8
   Octadecenoyl-CoA (n-C18:1CoA) ⇌ Trans-Octadec-2-enoyl-CoA  (cytosol)
   Genes: WP_043703076.1 or WP_082007502.1

14. 3-hydroxyacyl-CoA dehydratase (3-hydroxyoctadecanoyl-CoA) (ECOAH8), EC 4.2.1.134
   (S)-3-Hydroxyoctadecanoyl-CoA ⇌ H2O + Trans-Octadec-2-enoyl-CoA  (cytosol)
   Genes: WP_043703076.1

15. 3-cis-2-trans-enoyl-CoA isomerase (CTECOAI7), EC 5.3.3.8
   Hexadecenoyl-CoA (n-C16:1CoA) ⇌ Trans-Hexadec-2-enoyl-CoA  (cytosol)
   Genes: WP_043703076.1 or WP_082007502.1

16. Acyl-CoA dehydrogenase (hexadecanoyl-CoA) (ACOAD7f), EC 1.3.99.3
   FAD + Palmitoyl-CoA (n-C16:0CoA) ⇌ FADH2 + Trans-Hexadec-2-enoyl-CoA  (cytosol)
   Genes: WP_043698146.1 or WP_043702742.1 or WP_043702746.1 or WP_043703566.1

17. 3-hydroxyacyl-CoA dehydratase (3-hydroxyhexadecanoyl-CoA) (ECOAH7), EC 4.2.1.74
   (S)-3-Hydroxyhexadecanoyl-CoA ⇌ H2O + Trans-Hexadec-2-enoyl-CoA  (cytosol)
   Genes: WP_043698154.1 or WP_043702763.1 or WP_043703076.1

18. Acetyl-CoA C-acetyltransferase (ACACT1r), EC 2.3.1.9
   2 Acetyl-CoA ⇌ Acetoacetyl-CoA + CoA  (cytosol)
   Genes: WP_043698158.1 or WP_043700122.1 or WP_043703477.1 or WP_043703573.1

19. 3-hydroxyacyl-CoA dehydrogenase (acetoacetyl-CoA) (HACD1), EC 1.1.1.35
   Acetoacetyl-CoA + H+ + NADH ⇌ (S)-3-Hydroxybutanoyl-CoA + NAD+  (cytosol)
   Genes: WP_043698154.1 or WP_043700720.1

20. 3-hydroxyacyl-CoA dehydrogenase (acetoacetyl-CoA) (HACD1i), EC 1.1.1.35
   (S)-3-Hydroxybutanoyl-CoA + NAD+ → Acetoacetyl-CoA + H+ + NADH  (cytosol)
   Genes: WP_043703094.1 or WP_043703574.1 or WP_082007502.1

21. 3-ketoacyl-CoA thiolase (KAT1), EC 2.3.1.9
   Acetoacetyl-CoA + CoA → 2 Acetyl-CoA  (cytosol)
   Genes: WP_043700444.1

22. Acetyl-CoA C-acyltransferase (butanoyl-CoA) (r) (ACACT2r), EC 2.3.1.9
   Acetyl-CoA + Butanoyl-CoA ⇌ 3-Oxohexanoyl-CoA + CoA  (cytosol)
   Genes: WP_043698158.1

23. 3-hydroxyacyl-CoA dehydrogenase (3-oxohexanoyl-CoA) (HACD2), EC 1.1.1.35
   3-Oxohexanoyl-CoA + H+ + NADH ⇌ (S)-3-Hydroxyhexanoyl-CoA + NAD+  (cytosol)
   Genes: WP_043698154.1 or WP_043700720.1

24. 3-hydroxyacyl-CoA dehydrogenase (3-oxohexanoyl-CoA) (HACD2i), EC 1.1.1.35
   (S)-3-Hydroxyhexanoyl-CoA + NAD+ → 3-Oxohexanoyl-CoA + H+ + NADH  (cytosol)
   Genes: WP_043703094.1 or WP_082007502.1

25. Acetyl-CoA C-acyltransferase (hexanoyl-CoA) (r) (ACACT3r), EC 2.3.1.9
   Acetyl-CoA + Hexanoyl-CoA (n-C6:0CoA) ⇌ 3-Oxooctanoyl-CoA + CoA  (cytosol)
   Genes: WP_043698158.1

26. 3-hydroxyacyl-CoA dehydrogenase (3-oxooctanoyl-CoA) (HACD3), EC 1.1.1.35
   3-Oxooctanoyl-CoA + H+ + NADH ⇌ (S)-3-Hydroxyoctanoyl-CoA + NAD+  (cytosol)
   Genes: WP_043698154.1 or WP_043700720.1

27. 3-hydroxyacyl-CoA dehydrogenase (3-oxooctanoyl-CoA) (HACD3i), EC 1.1.1.35
   (S)-3-Hydroxyoctanoyl-CoA + NAD+ → 3-Oxooctanoyl-CoA + H+ + NADH  (cytosol)
   Genes: WP_043703094.1 or WP_082007502.1

28. Acetyl-CoA C-acyltransferase (octanoyl-CoA) (r) (ACACT4r), EC 2.3.1.9
   Acetyl-CoA + Octanoyl-CoA (n-C8:0CoA) ⇌ 3-Oxodecanoyl-CoA + CoA  (cytosol)
   Genes: WP_043698158.1

29. 3-hydroxyacyl-CoA dehydrogenase (3-oxodecanoyl-CoA) (HACD4), EC 1.1.1.35
   3-Oxodecanoyl-CoA + H+ + NADH ⇌ (S)-3-Hydroxydecanoyl-CoA + NAD+  (cytosol)
   Genes: WP_043698154.1 or WP_043700720.1

30. 3-hydroxyacyl-CoA dehydratase (3-hydroxydecanoyl-CoA) (ECOAH4), EC 4.2.1.74
   (S)-3-Hydroxydecanoyl-CoA ⇌ Trans-Dec-2-enoyl-CoA + H2O  (cytosol)
   Genes: WP_043698154.1 or WP_043702763.1 or WP_043703076.1

31. Acyl-CoA dehydrogenase (decanoyl-CoA) (ACOAD4f), EC 1.3.99.3
   Decanoyl-CoA (n-C10:0CoA) + FAD ⇌ Trans-Dec-2-enoyl-CoA + FADH2  (cytosol)
   Genes: WP_043698146.1 or WP_043702742.1 or WP_043702746.1 or WP_043703566.1

32. 3-hydroxyacyl-CoA dehydrogenase (3-oxodecanoyl-CoA) (HACD4i), EC 1.1.1.35
   (S)-3-Hydroxydecanoyl-CoA + NAD+ → 3-Oxodecanoyl-CoA + H+ + NADH  (cytosol)
   Genes: WP_043703094.1 or WP_082007502.1

33. Acetyl-CoA C-acyltransferase (dodecanoyl-CoA) (r) (ACACT6r), EC 2.3.1.9
   Acetyl-CoA + Dodecanoyl-CoA (n-C12:0CoA) ⇌ 3-Oxotetradecanoyl-CoA + CoA  (cytosol)
   Genes: WP_043698158.1

34. 3-hydroxyacyl-CoA dehydrogenase (3-oxotetradecanoyl-CoA) (HACD6), EC 1.1.1.35
   3-Oxotetradecanoyl-CoA + H+ + NADH ⇌ (S)-3-Hydroxytetradecanoyl-CoA + NAD+  (cytosol)
   Genes: WP_043698154.1 or WP_043700720.1

35. 3-hydroxyacyl-CoA dehydrogenase (3-oxotetradecanoyl-CoA) (HACD6i), EC 1.1.1.35
   (S)-3-Hydroxytetradecanoyl-CoA + NAD+ → 3-Oxotetradecanoyl-CoA + H+ + NADH  (cytosol)
   Genes: WP_043703094.1 or WP_082007502.1

36. Acetyl-CoA C-acyltransferase (tetradecanoyl-CoA) (r) (ACACT7r), EC 2.3.1.9
   Acetyl-CoA + Tetradecanoyl-CoA (n-C14:0CoA) ⇌ 3-Oxohexadecanoyl-CoA + CoA  (cytosol)
   Genes: WP_043698158.1

37. 3-hydroxyacyl-CoA dehydrogenase (3-oxohexadecanoyl-CoA) (HACD7), EC 1.1.1.35
   3-Oxohexadecanoyl-CoA + H+ + NADH ⇌ (S)-3-Hydroxyhexadecanoyl-CoA + NAD+  (cytosol)
   Genes: WP_043698154.1 or WP_043700720.1

38. 3-hydroxyacyl-CoA dehydrogenase (3-oxohexadecanoyl-CoA) (HACD7i), EC 1.1.1.35
   (S)-3-Hydroxyhexadecanoyl-CoA + NAD+ → 3-Oxohexadecanoyl-CoA + H+ + NADH  (cytosol)
   Genes: WP_043703094.1 or WP_082007502.1

39. Acetyl-CoA acyltransferase (hexadecanoyl-CoA), (r) (ACACT8r)
   3-Oxooctadecanoyl-CoA + CoA ⇌ Acetyl-CoA + Palmitoyl-CoA (n-C16:0CoA)  (cytosol)

40. Acetyl-CoA carboxylase (ACCOAC), EC 6.4.1.2
   Acetyl-CoA + ATP + Bicarbonate → ADP + H+ + Malonyl-CoA + Phosphate  (cytosol)
   Genes: WP_043701389.1 and WP_043703779.1 and WP_043703854.1 and WP_043703856.1

41. Malonyl-CoA-ACP transacylase (MCOATA), EC 2.3.1.86
   Acyl carrier protein + Malonyl-CoA ⇌ CoA + Malonyl-[acyl-carrier protein]  (cytosol)
   Genes: WP_043703746.1 or (WP_043703746.1 and WP_043703749.1)

42. Fatty acid biosynthesis (n-C12:0) (C120SN)
   Acetoacetyl-ACP + 14 H+ + 4 Malonyl-[acyl-carrier protein] + 10 NADPH → 4 Acyl carrier protein + 4 CO2 + Dodecanoyl-ACP (n-C12:0ACP) + 5 H2O + 10 NADP+  (cytosol)
   Genes: WP_043703516.1 and WP_043703535.1 and WP_043703748.1 and WP_043703750.1

43. Acetyl-CoA ACP transacylase (ACOATA), EC 2.3.1.86
   Acyl carrier protein + Acetyl-CoA ⇌ Acetyl-ACP + CoA  (cytosol)
   Genes: WP_043703744.1 or WP_043703750.1 or (WP_043703744.1 and WP_043703749.1)

44. Beta-ketoacyl-ACP synthase (KAS14), EC 2.3.1.86
   Acetyl-ACP + H+ + Malonyl-[acyl-carrier protein] → Acyl carrier protein + Acetoacetyl-ACP + CO2  (cytosol)
   Genes: WP_043703744.1 or WP_043703750.1

45. Fatty acid biosynthesis (n-C14:0) (C140SN)
   Acetoacetyl-ACP + 17 H+ + 5 Malonyl-[acyl-carrier protein] + 12 NADPH → 5 Acyl carrier protein + 5 CO2 + 6 H2O + Myristoyl-ACP (n-C14:0ACP) + 12 NADP+  (cytosol)
   Genes: WP_043703516.1 and WP_043703535.1 and WP_043703748.1 and WP_043703750.1

46. Fatty acid biosynthesis (n-C16:0) (C160SN)
   Acetoacetyl-ACP + 20 H+ + 6 Malonyl-[acyl-carrier protein] + 14 NADPH → 6 Acyl carrier protein + 6 CO2 + 7 H2O + 14 NADP+ + Palmitoyl-ACP (n-C16:0ACP)  (cytosol)
   Genes: WP_043703516.1 and WP_043703535.1 and WP_043703748.1 and WP_043703750.1

47. 3-hydroxy-myristoyl-ACP synthesis (KAS16)
   Dodecanoyl-ACP (n-C12:0ACP) + 2 H+ + Malonyl-[acyl-carrier protein] + NADPH → (R)-3-Hydroxytetradecanoyl-[acyl-carrier protein] + Acyl carrier protein + CO2 + NADP+  (cytosol)
   Genes: WP_043703748.1 and WP_043703750.1

48. Beta-ketoacyl-ACP synthase (2) (KAS15), EC 2.3.1.180
   Acetyl-CoA + H+ + Malonyl-[acyl-carrier protein] → Acetoacetyl-ACP + CO2 + CoA  (cytosol)
   Genes: WP_043703744.1 or WP_043703750.1

49. Malonyl-ACP decarboxylase (MACPD), EC 4.1.1.87
   H+ + Malonyl-[acyl-carrier protein] → Acetyl-ACP + CO2  (cytosol)
   Genes: WP_043703744.1 or WP_043703750.1

50. Acetyl-CoA C-acyltransferase (decanoyl-CoA) (r) (ACACT5r), EC 2.3.1.9
   3-Oxododecanoyl-CoA + CoA → Acetyl-CoA + Decanoyl-CoA (n-C10:0CoA)  (cytosol)
   Genes: WP_043698158.1

51. 3-hydroxyacyl-CoA dehydrogenase (3-oxododecanoyl-CoA) (HACD5), EC 1.1.1.35
   3-Oxododecanoyl-CoA + H+ + NADH ⇌ (S)-3-Hydroxydodecanoyl-CoA + NAD+  (cytosol)
   Genes: WP_043698154.1 or WP_043700720.1

52. 3-hydroxyacyl-CoA dehydrogenase (3-oxododecanoyl-CoA) (HACD5i), EC 1.1.1.35
   (S)-3-Hydroxydodecanoyl-CoA + NAD+ → 3-Oxododecanoyl-CoA + H+ + NADH  (cytosol)
   Genes: WP_043703094.1 or WP_082007502.1

53. 3-hydroxyacyl-CoA dehydrogenase (3-oxooctadecanoyl-CoA), peroxisomal (HACD8), EC 1.1.1.35
   3-Oxooctadecanoyl-CoA + H+ + NADH ⇌ (S)-3-Hydroxyoctadecanoyl-CoA + NAD+  (cytosol)
   Genes: WP_043700720.1

54. 3-hydroxyacyl-CoA dehydrogenase (3-oxooctadecanoyl-CoA) (HACD8i), EC 1.1.1.35
   (S)-3-Hydroxyoctadecanoyl-CoA + NAD+ → 3-Oxooctadecanoyl-CoA + H+ + NADH  (cytosol)
   Genes: WP_082007502.1

Genes: WP_043698158.1, WP_043700122.1, WP_043703477.1, WP_043703573.1, WP_043701389.1, WP_043703779.1, WP_043703854.1, WP_043703856.1, WP_043698146.1, WP_043700447.1, WP_043702742.1, WP_043702746.1, WP_043703566.1, WP_043703744.1, WP_043703750.1, WP_043703749.1, WP_043703516.1, WP_043703535.1, WP_043703748.1, WP_043703076.1, WP_082007502.1, WP_043698154.1, WP_043702763.1, WP_043703574.1, WP_043700720.1, WP_043703094.1, WP_043700444.1, WP_043703746.1